L-lysine degradation via saccharopine pathway in Symbiodinium necroappetens

Class: Amino-acid degradation. Proteins placed by automatic annotation (unreviewed entries).

Sub-pathway: glutaryl-CoA from L-lysine
Step 6 of 6: dihydrolipoyllysine-residue succinyltransferase (EC 2.3.1.61). Genes: sucB (SNEC2469_LOCUS4653, A0A812LFW7)
  N(6)-[(R)-dihydrolipoyl]-L-lysyl-[protein] + succinyl-CoA = N(6)-[(R)-S(8)-succinyldihydrolipoyl]-L-lysyl-[protein] + CoA [RHEA:15213]
